Lipid IV(A) biosynthesis in Subsaximicrobium wynnwilliamsii

Class: Glycolipid biosynthesis. Proteins placed by automatic annotation (unreviewed entries).

Sub-pathway: lipid IV(A) from (3R)-3-hydroxytetradecanoyl-[acyl-carrier-protein] and UDP-N-acetyl-alpha-D-glucosamine
Step 2 of 6: UDP-3-O-acyl-N-acetylglucosamine deacetylase (EC 3.5.1.108); 3-hydroxyacyl-[acyl-carrier-protein] dehydratase (EC 4.2.1.59). Genes: fabZ (ESY86_10390, A0A5C6ZJQ9)
  a UDP-3-O-[(3R)-3-hydroxyacyl]-N-acetyl-alpha-D-glucosamine + H2O = a UDP-3-O-[(3R)-3-hydroxyacyl]-alpha-D-glucosamine + acetate [RHEA:67816]
  a (3R)-hydroxyacyl-[ACP] = a (2E)-enoyl-[ACP] + H2O [RHEA:13097]
Step 6 of 6: tetraacyldisaccharide 4'-kinase (EC 2.7.1.130). Genes: lpxK (ESY86_05845, A0A5C6ZM31)
  a lipid A disaccharide + ATP = a lipid IVA + ADP + H(+) [RHEA:67840]
